Organism: Paracidovorax anthurii. Proteins placed by automatic annotation (unreviewed entries).

Sub-pathway: S-adenosyl-L-methionine from L-methionine
Step 1 of 1: methionine adenosyltransferase (EC 2.5.1.6). Genes: metK (AX018_102311, A0A328Z532)
  L-methionine + ATP + H2O = S-adenosyl-L-methionine + phosphate + diphosphate [RHEA:21080]

Pathway: S-adenosyl-L-methionine biosynthesis (amino-acid biosynthesis) in Paracidovorax anthurii.
